Lysine degradation II

Organism: Papaver somniferum
Source: Plant Reactome R-PSO-1119365

Inferred computationally, by protein orthology, from the curated rice pathway; names of forms and residue numbers follow that pathway's proteins.

Part of: Amino acid catabolism

Steps, following the curated links (steps without a link are placed after those that make their inputs):

Step 1: 2-ketoadipate + lipoamide ---> S-glutaryldihydroliopamide + CO2
Equation: 2-OA + LIPAM → S-glutaryldihydrolipoamide + CO2
Takes place in: mitochondrial matrix
Catalysed by: Homologues of 2-oxoglutarate dehydrogenase E1 component, oxoglutarate dehydrogenase (succinyl-transferring) activity (EC 1.2.4.2)
Where:
  2-OA = 2-oxoadipate(2-)
  LIPAM = lipoamide
  S-glutaryldihydrolipoamide = S(8)-glutaryldihydrolipoamide
  Homologues of 2-oxoglutarate dehydrogenase E1 component = any of LOC113322874, LOC113310801
Leads to: step 2

Step 2: S-glutaryldihydrolipoamide + succinyl-CoA ----> Glutaryl-CoA + S-succinyldihydrolipoamide
Equation: S-glutaryldihydrolipoamide + SUCC-CoA → S-succinyldihydrolipoamide + GL-CoA
Takes place in: mitochondrial matrix
Catalysed by: Homologues of 2-oxoglutarate dehydrogenase E2 component, dihydrolipoyllysine-residue succinyltransferase activity (EC 2.3.1.61)
Where:
  SUCC-CoA = succinyl-CoA(5-)
  S-succinyldihydrolipoamide = S(8)-succinyldihydrolipoamide
  GL-CoA = glutaryl-CoA(5-)
  Homologues of 2-oxoglutarate dehydrogenase E2 component = any of LOC113333314, LOC113303802, C5167_009390, LOC113347365

Step 3: Saccharopine ---> 2-aminoadipate-6-semialdehyde
Equation: H2O + SACN [plastid] + NAD+ [plastid stroma] → 2-aminoadipate-6-semialdehyde [plastid] + L-Glu [plastid stroma] + NADH [plastid stroma]
Catalysed by: Homologues of SDH [plastid], saccharopine dehydrogenase (NAD+, L-glutamate-forming) activity (EC 1.5.1.9)
Where:
  SACN = L-saccharopinate(1-)
  2-aminoadipate-6-semialdehyde = allysine
  L-Glu = L-glutamate(1-)
  Homologues of SDH = any of LOC113314109, LOC113321488

Genes (8): C5167_009390, LOC113303802, LOC113310801, LOC113314109, LOC113321488, LOC113322874, LOC113333314, LOC113347365